Organism: Oryza brachyantha
Source: PlantRegMap
Method: promoter motif matches that lie in conserved elements or pass the FunTFBS conservation filter

Targets with a functional binding site (FunTFBS) (33):
OB06G16980, OB05G15340, OB11G12410, OB11G26110, OB05G15200, OB03G45770, OB03G28520, OB01G52150, OB11G13880, OB07G19120, OB03G43200, OB02G36490, OB12G24330, OB01G11300, OB01G23300, OB0037G10410, OB05G16620, OB08G13520, OB08G11520, OB08G19670, OB08G21360, OB01G11570, OB12G17990, OB01G27490, OB08G19330,
OB01G51900, OB01G16670, OB06G31210, OB02G44570, EPlOBRG00000001979, OB04G36970, OB07G29390, OB06G31530

Targets with a motif in a conserved element (81):
EPlOBRG00000000761, EPlOBRG00000000987, EPlOBRG00000001305, EPlOBRG00000001306, EPlOBRG00000001307, EPlOBRG00000001308, EPlOBRG00000001309, EPlOBRG00000001313, EPlOBRG00000001406, EPlOBRG00000001407, EPlOBRG00000001409, EPlOBRG00000001410, EPlOBRG00000001411, EPlOBRG00000001412, EPlOBRG00000001413, EPlOBRG00000001500, EPlOBRG00000001606, EPlOBRG00000001701, EPlOBRG00000002026, OB0037G10360, OB0047G10060, OB0082G10060, OB0097G10090, OB01G13870, OB01G22950,
OB01G27220, OB01G30810, OB01G37360, OB01G38110, OB01G38900, OB01G42240, OB01G51600, OB01G52520, OB01G54280, OB01G54290, OB02G17220, OB02G26820, OB02G29680, OB02G42900, OB03G14390, OB03G19600, OB03G27620, OB03G34710, OB03G41220, OB04G12760, OB04G17730, OB04G18770, OB04G25840, OB04G32370, OB04G32460,
OB04G36560, OB05G20030, OB05G21530, OB05G26080, OB05G35450, OB06G10290, OB06G17960, OB06G20500, OB07G13890, OB07G14050, OB07G32180, OB08G12430, OB08G13620, OB08G15140, OB08G18100, OB08G21640, OB08G24230, OB08G30120, OB09G10040, OB09G13120, OB10G17150, OB10G18230, OB11G14930, OB12G11640, OB12G12800,
OB12G15220, OB12G17460, OB12G21890, OB12G22140, OB12G23520, OB12G24980

Regulon: OB10G25650 targets
